# Isoquinoline alkaloid biosynthesis - Apium graveolens (celery)
KEGG pathway agrv00950
Organism: Apium graveolens (celery) (Eukaryotes > Plants > Eudicots > Parsley family)
The steps and any description are KEGG's general ones. This genome's genes are matched to them by orthology.
Only part of this genome's gene assignments is listed here.
Class: Metabolism > Biosynthesis of other secondary metabolites

[Reactions]
* 3,4-Dihydroxy-L-phenylalanine => Dopamine. 3,4-Dihydroxy-L-phenylalanine <=> Dopamine + CO2 (R02080, EC 4.1.1.28). Catalysed by aromatic-L-amino-acid/L-tryptophan decarboxylase: 141686641.
* L-Tyrosine => 3-(4-Hydroxyphenyl)pyruvate. L-Tyrosine + 2-Oxoglutarate <=> 3-(4-Hydroxyphenyl)pyruvate + L-Glutamate (R00734, EC 2.6.1.1). Catalysed by aspartate aminotransferase, chloroplastic: 141671535; aspartate aminotransferase, mitochondrial: 141698567; bifunctional aspartate aminotransferase and glutamate/aspartate-prephenate aminotransferase: 141672469.
* L-Tyrosine => Tyramine. L-Tyrosine <=> Tyramine + CO2 (R00736, EC 4.1.1.28). Catalysed by aromatic-L-amino-acid/L-tryptophan decarboxylase: 141686641.
